L-lysine degradation X in Minicystis rosea
Subsystem of Minicystis-rosea (paromita98/RECONSTRUCTION-OF-GENOME-SCALE-METABOLIC-MODEL), a genome-scale metabolic model of Minicystis rosea. It holds 8 reactions and 15 genes.

reaction | equation | compartment | EC | gene rule | PMID
rxn00653_c0: 3-aminopropanal:NAD+ oxidoreductase | 2 H+ + NADH + beta-Alanine ⇌ H2O + NAD + 3-Aminopropanal | cytosol | 1.2.1.3, 1.1.1.70 | NZ_CP016211_1_13020387_13018873 or NZ_CP016211_1_14442815_14441388 or NZ_CP016211_1_15517313_15515907 or NZ_CP016211_1_2847230_2848525 or NZ_CP016211_1_6107594_6108952 or NZ_CP016211_1_6728941_6727532 | -
rxn00856_c0: putrescine:2-oxoglutarate aminotransferase | 2-Oxoglutarate + Putrescine → L-Glutamate + 4-Aminobutanal | cytosol | 2.6.1.82 | NZ_CP016211_1_9713560_9714822 | -
rxn01631_c0: 5-Aminopentanoate:2-oxoglutarate aminotransferase | 2-Oxoglutarate + 5-Aminopentanoate ⇌ L-Glutamate + 5-Oxopentanoate | cytosol | 2.6.1.48 | NZ_CP016211_1_14441037_14440060 or NZ_CP016211_1_9713665_9714825 | -
rxn01729_c0: glutarate-semialdehyde:NAD+ oxidoreductase | H2O + NAD + 5-Oxopentanoate ⇌ 2 H+ + NADH + Glutarate | cytosol | 1.2.1.20 | NZ_CP016211_1_13020387_13018873 or NZ_CP016211_1_14442815_14441388 or NZ_CP016211_1_15299171_15297720 or NZ_CP016211_1_15517280_15515829 or NZ_CP016211_1_2927621_2926167 or NZ_CP016211_1_3965254_3966495 or NZ_CP016211_1_6107576_6108904 or NZ_CP016211_1_6728953_6727523 | -
rxn01851_c0: 4-aminobutanal:NAD+ 1-oxidoreductase | H2O + NAD + 4-Aminobutanal → 2 H+ + NADH + GABA | cytosol | 1.2.1.3, 1.1.1.70 | NZ_CP016211_1_13020387_13018873 or NZ_CP016211_1_14442815_14441388 or NZ_CP016211_1_15517313_15515907 or NZ_CP016211_1_2847230_2848525 or NZ_CP016211_1_6107594_6108952 or NZ_CP016211_1_6728941_6727532 | -
rxn05118_c0: rxn05118 | 4-Aminobutanal ⇌ H2O + 1-Pyrroline | cytosol | 2.6.1.82 | NZ_CP016211_1_9713560_9714822 | -
rxn13788_c0: 1-pyrroline dehydrogenase | 2 H2O + NAD + 1-Pyrroline → 2 H+ + NADH + GABA | cytosol | 1.2.1.19, 1.5.1.35 | NZ_CP016211_1_13020387_13018873 or NZ_CP016211_1_14442815_14441388 | -
rxn01503_c0: succinyl-CoA:3-hydroxy-3-methylglutarate CoA-transferase | Succinyl-CoA + Meglutol ⇌ Succinate + HMG-CoA | cytosol | 2.8.3.13 | - | -